A KEGG organism pathway
Organism: Drechmeria coniospora (Eukaryotes > Fungi > Ascomycetes > Sordariomycetes)
Derived from the reference map by orthology, which does not show that the pathway is active here.

[Reaction sequence 1]
Step 1: Acetyl-CoA + Oxaloacetate <=> Citrate. Citrate + CoA <=> Acetyl-CoA + H2O + Oxaloacetate (R00351, EC 2.3.3.1, 2.3.3.5). Catalysed by citrate synthase: DCS_02855 (63715498); 2-methylcitrate synthase: DCS_05019 (63717662).
Step 2: Citrate <=> Isocitrate. Citrate <=> cis-Aconitate + H2O (R01325, EC 4.2.1.3). Catalysed by aconitate hydratase: DCS_03690 (63716333). Then: Isocitrate <=> cis-Aconitate + H2O (R01900, EC 4.2.1.3). Catalysed by aconitate hydratase: DCS_03690. Alternatively: Citrate <=> Isocitrate (R01324, EC 4.2.1.3). Catalysed by aconitate hydratase: DCS_03690.
Step 3: Isocitrate => 2-Oxoglutarate. Isocitrate + NADP+ <=> Oxalosuccinate + NADPH + H+ (R01899, EC 1.1.1.42). Catalysed by isocitrate dehydrogenase: DCS_01722 (63714365). Then: Oxalosuccinate <=> 2-Oxoglutarate + CO2 (R00268, EC 1.1.1.42). Catalysed by isocitrate dehydrogenase: DCS_01722. Alternatively: Isocitrate + NADP+ <=> 2-Oxoglutarate + CO2 + NADPH + H+ (R00267, EC 1.1.1.42). Catalysed by isocitrate dehydrogenase: DCS_01722. Alternatively: Isocitrate + NAD+ <=> 2-Oxoglutarate + CO2 + NADH + H+ (R00709, EC 1.1.1.41). Catalysed by isocitrate dehydrogenase (NAD+): DCS_00684 (63713327), DCS_08035 (63720678).
Step 4: 2-Oxoglutarate + Enzyme N6-(lipoyl)lysine => [Dihydrolipoyllysine-residue succinyltransferase] S-succinyldihydrolipoyllysine. 2-Oxoglutarate + Thiamin diphosphate <=> 3-Carboxy-1-hydroxypropyl-ThPP + CO2 (R00621, EC 1.2.4.2). Catalysed by 2-oxoglutarate dehydrogenase E1 component: DCS_06171 (63718814). Then: 3-Carboxy-1-hydroxypropyl-ThPP + Enzyme N6-(lipoyl)lysine <=> [Dihydrolipoyllysine-residue succinyltransferase] S-succinyldihydrolipoyllysine + Thiamin diphosphate (R03316, EC 1.2.4.2). Catalysed by 2-oxoglutarate dehydrogenase E1 component: DCS_06171. Alternatively: 2-Oxoglutarate + Enzyme N6-(lipoyl)lysine <=> [Dihydrolipoyllysine-residue succinyltransferase] S-succinyldihydrolipoyllysine + CO2 (R01700, EC 1.2.4.2). Catalysed by 2-oxoglutarate dehydrogenase E1 component: DCS_06171.
Step 5: [Dihydrolipoyllysine-residue succinyltransferase] S-succinyldihydrolipoyllysine <=> Succinyl-CoA + Enzyme N6-(dihydrolipoyl)lysine. Succinyl-CoA + Enzyme N6-(dihydrolipoyl)lysine <=> CoA + [Dihydrolipoyllysine-residue succinyltransferase] S-succinyldihydrolipoyllysine (R02570, EC 2.3.1.61). Catalysed by 2-oxoglutarate dehydrogenase E2 component (dihydrolipoamide succinyltransferase): DCS_03713 (63716356).
Step 6: Enzyme N6-(dihydrolipoyl)lysine <=> Enzyme N6-(lipoyl)lysine. Enzyme N6-(dihydrolipoyl)lysine + NAD+ <=> Enzyme N6-(lipoyl)lysine + NADH + H+ (R07618, EC 1.8.1.4). Catalysed by dihydrolipoyl dehydrogenase: DCS_01842 (63714485).
Step 7: Succinyl-CoA <=> Succinate. GTP + Succinate + CoA <=> GDP + Orthophosphate + Succinyl-CoA (R00432, EC 6.2.1.4). Catalysed by succinyl-CoA synthetase alpha subunit: DCS_04128 (63716771), DCS_04378 (63717021); succinyl-CoA synthetase beta subunit: DCS_04372 (63717015), DCS_07841 (63720484). Alternatively: ITP + Succinate + CoA <=> IDP + Orthophosphate + Succinyl-CoA (R00727, EC 6.2.1.4). Catalysed by succinyl-CoA synthetase alpha subunit: DCS_04128, DCS_04378; succinyl-CoA synthetase beta subunit: DCS_04372, DCS_07841.
Step 8: Succinate <=> Fumarate. Quinone + Succinate <=> Hydroquinone + Fumarate (R02164, EC 1.3.5.1). Catalysed by succinate dehydrogenase (ubiquinone) flavoprotein subunit: DCS_05205 (63717848); succinate dehydrogenase (ubiquinone) iron-sulfur subunit: DCS_03932 (63716575); succinate dehydrogenase (ubiquinone) cytochrome b560 subunit: DCS_04233 (63716876); succinate dehydrogenase (ubiquinone) membrane anchor subunit: DCS_03756 (63716399).
Step 9: Fumarate <=> (S)-Malate. (S)-Malate <=> Fumarate + H2O (R01082, EC 4.2.1.2). Catalysed by fumarate hydratase, class II: DCS_01067 (63713710).
Step 10: (S)-Malate <=> Oxaloacetate. (S)-Malate + NAD+ <=> Oxaloacetate + NADH + H+ (R00342, EC 1.1.1.37). Catalysed by malate dehydrogenase: DCS_03030 (63715673), DCS_05394 (63718037).

[Reaction sequence 2]
Step 1: Pyruvate + Thiamin diphosphate => 2-(alpha-Hydroxyethyl)thiamine diphosphate. Pyruvate + Thiamin diphosphate <=> 2-(alpha-Hydroxyethyl)thiamine diphosphate + CO2 (R00014, EC 1.2.4.1). Catalysed by pyruvate dehydrogenase E1 component subunit alpha: DCS_07800 (63720443); pyruvate dehydrogenase E1 component subunit beta: DCS_05788 (63718431).
Step 2: 2-(alpha-Hydroxyethyl)thiamine diphosphate + Enzyme N6-(lipoyl)lysine <=> [Dihydrolipoyllysine-residue acetyltransferase] S-acetyldihydrolipoyllysine + Thiamin diphosphate (R03270, EC 1.2.4.1). Catalysed by pyruvate dehydrogenase E1 component subunit alpha: DCS_07800; pyruvate dehydrogenase E1 component subunit beta: DCS_05788.
Step 3: [Dihydrolipoyllysine-residue acetyltransferase] S-acetyldihydrolipoyllysine <=> Acetyl-CoA + Enzyme N6-(dihydrolipoyl)lysine. Acetyl-CoA + Enzyme N6-(dihydrolipoyl)lysine <=> CoA + [Dihydrolipoyllysine-residue acetyltransferase] S-acetyldihydrolipoyllysine (R02569, EC 2.3.1.12). Catalysed by pyruvate dehydrogenase E2 component (dihydrolipoyllysine-residue acetyltransferase): DCS_03116 (63715759).
* Alternative to steps 1-3: Pyruvate => Acetyl-CoA. Pyruvate + CoA + NAD+ <=> Acetyl-CoA + CO2 + NADH + H+ (R00209, EC 1.2.1.104). Catalysed by pyruvate dehydrogenase E1 component subunit alpha: DCS_07800; pyruvate dehydrogenase E1 component subunit beta: DCS_05788; dihydrolipoyl dehydrogenase: DCS_01842; pyruvate dehydrogenase E2 component (dihydrolipoyllysine-residue acetyltransferase): DCS_03116.
Step 4: Enzyme N6-(dihydrolipoyl)lysine <=> Enzyme N6-(lipoyl)lysine. Reaction R07618 (DCS_01842), as in step 6 of reaction sequence 1.

[Further reactions]
* Acetyl-CoA + Oxaloacetate <=> Citrate. ATP + Citrate + CoA <=> ADP + Orthophosphate + Acetyl-CoA + Oxaloacetate (R00352, EC 2.3.3.8). Catalysed by ATP citrate (pro-S)-lyase: DCS_07266 (63719909), DCS_07267 (63719910).
* Oxaloacetate => Phosphoenolpyruvate. ATP + Oxaloacetate <=> ADP + Phosphoenolpyruvate + CO2 (R00341, EC 4.1.1.49). Catalysed by phosphoenolpyruvate carboxykinase (ATP): DCS_07133 (63719776).
* Pyruvate => Oxaloacetate. ATP + Pyruvate + HCO3- <=> ADP + Orthophosphate + Oxaloacetate (R00344, EC 6.4.1.1). Catalysed by pyruvate carboxylase: DCS_06297 (63718940).

This pathway is Citrate cycle (TCA cycle) - Drechmeria coniospora.
KEGG pathway dcon00020
Class: Metabolism > Carbohydrate metabolism

[Modules complete in this genome]
* Citrate cycle, first carbon oxidation, oxaloacetate => 2-oxoglutarate (M00010)
* Citrate cycle, second carbon oxidation, 2-oxoglutarate => oxaloacetate (M00011)
* Gluconeogenesis, oxaloacetate => fructose-6P (M00003)
* Citrate cycle (TCA cycle, Krebs cycle) (M00009)
* Pyruvate oxidation, pyruvate => acetyl-CoA (M00307)
